Organism: Musa acuminata
Source: MapMan bin assignment (PLAZA 5.0)

Guanylyltransferase (2):
Ma08_g03880, Ma08_g13310

MapMan bin: RNA processing > RNA modification > histidine-tRNA maturation
Identifier: 16.5.10
Parent bin: RNA processing > RNA modification
Child terms with annotated genes: RNA processing > RNA modification > histidine-tRNA maturation > histidine-tRNA guanylyltransferase (ICA) (2)
